A KEGG organism pathway
Organism: Gordonia amarae (Prokaryotes > Bacteria > Actinomycetota > Gordonia)
Derived from the reference map by orthology, which does not show that the pathway is active here.
Only part of this genome's gene assignments is listed here.

[Reaction sequence 1]
Step 1: Acetyl-CoA <=> Acetyl phosphate. Acetyl-CoA + Orthophosphate <=> CoA + Acetyl phosphate (R00230, EC 2.3.1.8). Catalysed by phosphate acetyltransferase: GII34_20560.
Step 2: Acetyl phosphate <=> Acetate. ATP + Acetate <=> ADP + Acetyl phosphate (R00315, EC 2.7.2.1). Catalysed by acetate kinase: GII34_20555.

[Further reactions]
- L-Cysteate => Taurine. L-Cysteate <=> Taurine + CO2 (R01682, EC 4.1.1.15). Catalysed by glutamate decarboxylase: GII34_11905.
- 2-Oxoglutarate + Taurine => L-Glutamate + Sulfoacetaldehyde. Taurine + 2-Oxoglutarate <=> Sulfoacetaldehyde + L-Glutamate (R01684, EC 2.6.1.55). Catalysed by taurine---2-oxoglutarate transaminase: GII34_21810.
- L-Glutamate => 2-Oxoglutarate. L-Glutamate + NAD+ + H2O <=> 2-Oxoglutarate + Ammonia + NADH + H+ (R00243, EC 1.4.1.2). Catalysed by glutamate dehydrogenase: GII34_09260.
- 3-Sulfino-L-alanine => Hypotaurine. 3-Sulfino-L-alanine <=> Hypotaurine + CO2 (R02466, EC 4.1.1.15). Catalysed by glutamate decarboxylase: GII34_11905.

The pathway described above: Taurine and hypotaurine metabolism - Gordonia amarae
KEGG pathway gam00430
Class: Metabolism > Metabolism of other amino acids

[Modules complete in this genome]
- Phosphate acetyltransferase-acetate kinase pathway, acetyl-CoA => acetate (M00579)
